Sphingolipid metabolism in Naegleria gruberi strain NEG-M
Subsystem of Path2Models BMID000000141642, a genome-scale metabolic model of Naegleria gruberi strain NEG-M. It holds 18 reactions and 12 genes.
The model assigns no subsystems; reactions are grouped by the KEGG pathway of their KEGG reaction, so a group may be only a fragment of its pathway. Arrows are two-way because the pipeline did not curate directions.

1. N-acylsphingosine amidohydrolase (MNXR16694_i), EC 3.5.1.23
   H2O + N-acyl-sphinganine ⇌ sphinganine + fatty acid anion  (intracellular)
   Genes: NAEGRDRAFT_61076 or NAEGRDRAFT_83074

2. Phytoceramide amidohydrolase (MNXR16699_i), EC 3.5.1.23
   H2O + N-acyl-4-hydroxysphinganine ⇌ fatty acid anion + 4-hydroxysphinganine  (intracellular)
   Genes: NAEGRDRAFT_83074

3. N-Acylsphingosine amidohydrolase (MNXR5595_i), EC 3.5.1.23
   N-acylsphingosine + H2O ⇌ sphingosine(1+) + fatty acid anion  (intracellular)
   Genes: NAEGRDRAFT_83074

4. 3-sn-phosphatidate phosphohydrolase (MNXR4779_i), EC 3.1.3.-, 3.1.3.4
   H2O + sphingosine 1-phosphate ⇌ sphingosine(1+) + phosphate  (intracellular)
   Genes: NAEGRDRAFT_68337

5. ATP:sphingosine 1-phosphotransferase (MNXR4882_i), EC 2.7.1.91
   H(+) + sphingosine 1-phosphate + ADP ⇌ sphingosine(1+) + ATP  (intracellular)
   Genes: NAEGRDRAFT_69820

6. acyl-CoA: phytosphingosine N-acyltransferase (MNXR16698_i), EC 2.3.1.24
   CoA + N-acyl-4-hydroxysphinganine ⇌ acyl-CoA + 4-hydroxysphinganine  (intracellular)
   Genes: NAEGRDRAFT_83074

7. 3-sn-phosphatidate phosphohydrolase (MNXR4777_i), EC 3.1.3.-, 3.1.3.4
   H2O + (2S,3R)-2-azaniumyl-3-hydroxyoctadecyl phosphate ⇌ sphinganine + phosphate  (intracellular)
   Genes: NAEGRDRAFT_68337

8. ATP:sphinganine 1-phosphotransferase (MNXR4854_i), EC 2.7.1.91
   H(+) + (2S,3R)-2-azaniumyl-3-hydroxyoctadecyl phosphate + ADP ⇌ ATP + sphinganine  (intracellular)
   Genes: NAEGRDRAFT_69820

9. R06519 (MNXR60170_i), EC 1.14.-.-
   AH2 + dioxygen + N-acyl-sphinganine ⇌ N-acylsphingosine + 2 H2O + an oxidized electron acceptor  (intracellular)
   Genes: NAEGRDRAFT_33242 or NAEGRDRAFT_83266

10. Sphingomyelin cholinephosphohydrolase (MNXR25174_i), EC 3.1.4.12, 3.1.4.3
   H2O + N-acyl-sphingosylphosphocholine ⇌ H(+) + N-acylsphingosine + choline phosphate  (intracellular)
   Genes: NAEGRDRAFT_58659

11. 3-sn-phosphatidate phosphohydrolase (MNXR60171_i), EC 3.1.3.-, 3.1.3.4
   H2O + ceramide phosphate ⇌ N-acylsphingosine + phosphate  (intracellular)
   Genes: NAEGRDRAFT_68337

12. D-Glucosyl-N-acylsphingosine glucohydrolase (MNXR14480_i), EC 3.2.1.45, 3.2.1.62
   H2O + beta-D-glucosyl-(1<->1)-ceramide ⇌ N-acylsphingosine + D-glucopyranose  (intracellular)
   Genes: NAEGRDRAFT_73722 or NAEGRDRAFT_77531

13. CDP-choline:N-acylsphingosine cholinephosphotransferase (MNXR26372_i), EC 2.7.8.3
   H(+) + CMP + N-acyl-sphingosylphosphocholine ⇌ N-acylsphingosine + CDP-choline(1-)  (intracellular)
   Genes: NAEGRDRAFT_58659

14. ceramide:phosphatidylcholine cholinephosphotransferase (MNXR26421_i), EC 2.7.8.27, 2.7.8.3
   N-acylsphingosine + a 1,2-diacyl-sn-glycero-3-phosphocholine ⇌ N-acyl-sphingosylphosphocholine + 1,2-diacyl-sn-glycerol  (intracellular)
   Genes: NAEGRDRAFT_58659

15. UDP-glucose:N-acylsphingosine D-glucosyltransferase (MNXR56950_i), EC 2.4.1.80
   H(+) + UDP + beta-D-glucosyl-(1<->1)-ceramide ⇌ N-acylsphingosine + UDP-D-glucose(2-)  (intracellular)
   Genes: NAEGRDRAFT_73722 or NAEGRDRAFT_77531

16. Palmitoyl-CoA:L-serine C-palmitoyltransferase (decarboxylating) (MNXR4817_i), EC 2.3.1.50
   H(+) + L-serine + palmitoyl-CoA ⇌ CoA + CO(2) + 3-dehydro-D-sphinganine  (intracellular)
   Genes: NAEGRDRAFT_82052 or NAEGRDRAFT_82916

17. Sphinganine-1-phosphate pamlmitaldehyde-lyase (MNXR4829_i), EC 4.1.2.27
   (2S,3R)-2-azaniumyl-3-hydroxyoctadecyl phosphate ⇌ phosphoethanolamine + hexadecanal  (intracellular)
   Genes: NAEGRDRAFT_1152

18. sphingosine-1-phosphate palmitaldehyde-lyase (phosphoethanolamine-forming) (MNXR16692_i), EC 4.1.2.-, 4.1.2.27
   trans-hexadec-2-enal + phosphoethanolamine ⇌ sphingosine 1-phosphate  (intracellular)
   Genes: NAEGRDRAFT_1152

Genes: NAEGRDRAFT_61076, NAEGRDRAFT_83074, NAEGRDRAFT_33242, NAEGRDRAFT_83266, NAEGRDRAFT_58659, NAEGRDRAFT_68337, NAEGRDRAFT_82052, NAEGRDRAFT_82916, NAEGRDRAFT_73722, NAEGRDRAFT_77531, NAEGRDRAFT_69820, NAEGRDRAFT_1152